A KEGG organism pathway
Organism: Cellulosimicrobium protaetiae (Prokaryotes > Bacteria > Actinomycetota > Cellulosimicrobium)
Derived from the reference map by orthology, which does not show that the pathway is active here.

Reaction sequence 1 (genes listed for only part of it)
1. Acetyl-CoA <=> Malonyl-CoA. ATP + Acetyl-CoA + HCO3- <=> ADP + Orthophosphate + Malonyl-CoA (R00742, EC 6.4.1.2). Catalysed by acetyl-CoA/propionyl-CoA/long-chain acyl-CoA carboxylase, biotin carboxylase, biotin carboxyl carrier protein: FIC82_014865.
2. Malonyl-CoA => Malonyl-[acyl-carrier protein]. Malonyl-CoA + Acyl-carrier protein <=> CoA + Malonyl-[acyl-carrier protein] (R01626, EC 2.3.1.39). Catalysed by [acyl-carrier-protein] S-malonyltransferase: FIC82_010005.
3. From the substrate of step 1: Acetyl-CoA => Acetyl-[acyl-carrier protein]. Reaction R01624. No gene is listed for this step.
4. Acetyl-[acyl-carrier protein] + Malonyl-[acyl-carrier protein] => Acetoacetyl-[acp]. Acetyl-[acyl-carrier protein] + Malonyl-[acyl-carrier protein] <=> Acetoacetyl-[acp] + CO2 + Acyl-carrier protein (R04355, EC 2.3.1.179). Catalysed by 3-oxoacyl-[acyl-carrier-protein] synthase II: FIC82_003155, FIC82_009990.
* Alternative to steps 3-4: Acetyl-CoA + Malonyl-[acyl-carrier protein] => Acetoacetyl-[acp]. Acetyl-CoA + Malonyl-[acyl-carrier protein] <=> Acetoacetyl-[acp] + CoA + CO2 (R10707, EC 2.3.1.180). Catalysed by 3-oxoacyl-[acyl-carrier-protein] synthase III: FIC82_017785, FIC82_001605, FIC82_010000.

Further reactions
* Acetoacetyl-[acp] <=> (3R)-3-Hydroxybutanoyl-[acyl-carrier protein]. (3R)-3-Hydroxybutanoyl-[acyl-carrier protein] + NADP+ <=> Acetoacetyl-[acp] + NADPH + H+ (R04533, EC 1.1.1.100). Catalysed by 3-oxoacyl-[acyl-carrier protein] reductase: FIC82_017540, FIC82_017565, FIC82_018880.
* Butyryl-[acp] + Malonyl-[acyl-carrier protein] => 3-Oxohexanoyl-[acp]. Butyryl-[acp] + Malonyl-[acyl-carrier protein] <=> 3-Oxohexanoyl-[acp] + CO2 + Acyl-carrier protein (R04952, EC 2.3.1.179). Catalysed by 3-oxoacyl-[acyl-carrier-protein] synthase II: FIC82_003155, FIC82_009990.
* 3-Oxohexanoyl-[acp] <=> (3R)-3-Hydroxyhexanoyl-[acyl-carrier protein]. (3R)-3-Hydroxyhexanoyl-[acyl-carrier protein] + NADP+ <=> 3-Oxohexanoyl-[acp] + NADPH + H+ (R04953, EC 1.1.1.100). Catalysed by 3-oxoacyl-[acyl-carrier protein] reductase: FIC82_017540, FIC82_017565, FIC82_018880.
* Hexanoyl-[acp] + Malonyl-[acyl-carrier protein] => 3-Oxooctanoyl-[acp]. Hexanoyl-[acp] + Malonyl-[acyl-carrier protein] <=> 3-Oxooctanoyl-[acp] + CO2 + Acyl-carrier protein (R04957, EC 2.3.1.179). Catalysed by 3-oxoacyl-[acyl-carrier-protein] synthase II: FIC82_003155, FIC82_009990.
* 3-Oxooctanoyl-[acp] <=> (3R)-3-Hydroxyoctanoyl-[acyl-carrier protein]. (3R)-3-Hydroxyoctanoyl-[acyl-carrier protein] + NADP+ <=> 3-Oxooctanoyl-[acp] + NADPH + H+ (R04536, EC 1.1.1.100). Catalysed by 3-oxoacyl-[acyl-carrier protein] reductase: FIC82_017540, FIC82_017565, FIC82_018880.
* Octanoyl-[acp] + Malonyl-[acyl-carrier protein] => 3-Oxodecanoyl-[acp]. Octanoyl-[acp] + Malonyl-[acyl-carrier protein] <=> 3-Oxodecanoyl-[acp] + CO2 + Acyl-carrier protein (R04960, EC 2.3.1.179). Catalysed by 3-oxoacyl-[acyl-carrier-protein] synthase II: FIC82_003155, FIC82_009990.
* 3-Oxodecanoyl-[acp] <=> (3R)-3-Hydroxydecanoyl-[acyl-carrier protein]. (3R)-3-Hydroxydecanoyl-[acyl-carrier protein] + NADP+ <=> 3-Oxodecanoyl-[acp] + NADPH (R04534, EC 1.1.1.100). Catalysed by 3-oxoacyl-[acyl-carrier protein] reductase: FIC82_017540, FIC82_017565, FIC82_018880.
* Decanoyl-[acp] + Malonyl-[acyl-carrier protein] => 3-Oxododecanoyl-[acp]. Decanoyl-[acp] + Malonyl-[acyl-carrier protein] <=> 3-Oxododecanoyl-[acp] + CO2 + Acyl-carrier protein (R04963, EC 2.3.1.179). Catalysed by 3-oxoacyl-[acyl-carrier-protein] synthase II: FIC82_003155, FIC82_009990.
* 3-Oxododecanoyl-[acp] <=> (3R)-3-Hydroxydodecanoyl-[acyl-carrier protein]. (3R)-3-Hydroxydodecanoyl-[acyl-carrier protein] + NADP+ <=> 3-Oxododecanoyl-[acp] + NADPH + H+ (R04964, EC 1.1.1.100). Catalysed by 3-oxoacyl-[acyl-carrier protein] reductase: FIC82_017540, FIC82_017565, FIC82_018880.
* Dodecanoyl-[acyl-carrier protein] + Malonyl-[acyl-carrier protein] => 3-Oxotetradecanoyl-[acp]. Dodecanoyl-[acyl-carrier protein] + Malonyl-[acyl-carrier protein] <=> 3-Oxotetradecanoyl-[acp] + CO2 + Acyl-carrier protein (R04726, EC 2.3.1.179). Catalysed by 3-oxoacyl-[acyl-carrier-protein] synthase II: FIC82_003155, FIC82_009990.
* 3-Oxotetradecanoyl-[acp] <=> (3R)-3-Hydroxytetradecanoyl-[acyl-carrier protein]. (3R)-3-Hydroxytetradecanoyl-[acyl-carrier protein] + NADP+ <=> 3-Oxotetradecanoyl-[acp] + NADPH + H+ (R04566, EC 1.1.1.100). Catalysed by 3-oxoacyl-[acyl-carrier protein] reductase: FIC82_017540, FIC82_017565, FIC82_018880.
* Tetradecanoyl-[acp] + Malonyl-[acyl-carrier protein] => 3-Oxohexadecanoyl-[acp]. Tetradecanoyl-[acp] + Malonyl-[acyl-carrier protein] <=> 3-Oxohexadecanoyl-[acp] + CO2 + Acyl-carrier protein (R04968, EC 2.3.1.179). Catalysed by 3-oxoacyl-[acyl-carrier-protein] synthase II: FIC82_003155, FIC82_009990.
* 3-Oxohexadecanoyl-[acp] <=> (3R)-3-Hydroxypalmitoyl-[acyl-carrier protein]. (3R)-3-Hydroxypalmitoyl-[acyl-carrier protein] + NADP+ <=> 3-Oxohexadecanoyl-[acp] + NADPH + H+ (R04543, EC 1.1.1.100). Catalysed by 3-oxoacyl-[acyl-carrier protein] reductase: FIC82_017540, FIC82_017565, FIC82_018880.
* Hexadecanoic acid => Palmitoyl-CoA. ATP + Hexadecanoic acid + CoA <=> AMP + Palmitoyl-CoA + Diphosphate (R01280, EC 6.2.1.3). Catalysed by long-chain-fatty-acid---CoA ligase: FIC82_004225, FIC82_010490, FIC82_014165, FIC82_014445.
* Acyl-[acyl-carrier protein] + Malonyl-[acyl-carrier protein] => 3-Oxoacyl-[acyl-carrier protein]. Acyl-[acyl-carrier protein] + Malonyl-[acyl-carrier protein] <=> 3-Oxoacyl-[acyl-carrier protein] + CO2 + Acyl-carrier protein (R02768, EC 2.3.1.179). Catalysed by 3-oxoacyl-[acyl-carrier-protein] synthase II: FIC82_003155, FIC82_009990.
* 3-Oxoacyl-[acyl-carrier protein] <=> (3R)-3-Hydroxyacyl-[acyl-carrier protein]. (3R)-3-Hydroxyacyl-[acyl-carrier protein] + NADP+ <=> 3-Oxoacyl-[acyl-carrier protein] + NADPH + H+ (R02767, EC 1.1.1.100). Catalysed by 3-oxoacyl-[acyl-carrier protein] reductase: FIC82_017540, FIC82_017565, FIC82_018880.
* Hexadecanoyl-[acp] + Malonyl-[acyl-carrier protein] => 3-Oxostearoyl-[acp]. Hexadecanoyl-[acp] + Malonyl-[acyl-carrier protein] <=> 3-Oxostearoyl-[acp] + Acyl-carrier protein + CO2 (R07762, EC 2.3.1.179). Catalysed by 3-oxoacyl-[acyl-carrier-protein] synthase II: FIC82_003155, FIC82_009990.
* 3-Oxostearoyl-[acp] <=> (3R)-3-Hydroxyoctadecanoyl-[acyl-carrier protein]. 3-Oxostearoyl-[acp] + NADPH + H+ <=> (3R)-3-Hydroxyoctadecanoyl-[acyl-carrier protein] + NADP+ (R07763, EC 1.1.1.100). Catalysed by 3-oxoacyl-[acyl-carrier protein] reductase: FIC82_017540, FIC82_017565, FIC82_018880.
* Long-chain fatty acid => Long-chain acyl-CoA. ATP + Long-chain fatty acid + CoA <=> AMP + Diphosphate + Long-chain acyl-CoA (R00390, EC 6.2.1.3). Catalysed by long-chain-fatty-acid---CoA ligase: FIC82_004225, FIC82_010490, FIC82_014165, FIC82_014445.

Other genes on the map
* FIC82_001590: acyl carrier protein [K02078]
* FIC82_009995: acyl carrier protein [K02078]

This pathway is Fatty acid biosynthesis - Cellulosimicrobium protaetiae.
KEGG pathway cprt00061
Class: Metabolism > Lipid metabolism

Modules complete in this genome
* beta-Oxidation, acyl-CoA synthesis (M00086)
